MapMan bin: DNA damage response > homologous recombination repair (HR) > Smc5-Smc6 complex > NSE5-NSE6 subcomplex > component NSE6/SNI1
Species: Erigeron canadensis
Database: MapMan bin assignment (PLAZA 5.0)
Identifier: 14.3.6.3.2
Parent bin: DNA damage response > homologous recombination repair (HR) > Smc5-Smc6 complex > NSE5-NSE6 subcomplex

Genes assigned to this bin (1):
- ECA234G2393
